Organism: Noviherbaspirillum humi. Proteins placed by automatic annotation (unreviewed entries).

Sub-pathway: CDP-diacylglycerol from sn-glycerol 3-phosphate
Step 3 of 3: phosphatidate cytidylyltransferase (EC 2.7.7.41). Genes: SAMN06265795_106115 (A0A239H829)
  a 1,2-diacyl-sn-glycero-3-phosphate + CTP + H(+) = a CDP-1,2-diacyl-sn-glycerol + diphosphate [RHEA:16229]

Pathway: CDP-diacylglycerol biosynthesis (phospholipid metabolism) in Noviherbaspirillum humi.
